# GLMN
Organism: Homo sapiens

Predicted complexes listed under this subunit:
1. DNAAF5, GLMN [hu.MAP]
2. GLMN, ZSWIM6 [hu.MAP2, hu.MAP3]